One subsystem of 187982.4 (emmamglass/ProbioticsAndWomensHealth), a genome-scale metabolic model of Amycolatopsis palatopharyngis: 5 reactions and 15 genes.
The model file names no subsystems; reactions are grouped by the subsystem or pathway that their identifiers have in BiGG, VMH, KEGG or MetaCyc, so a group may be only a fragment of its pathway.
The model names genes by KEGG entries, such as lagg:B0E33_10030. These are probably homologs, not this organism's own genes.

1. Acrylamidase, EC 3.5.1.4
   Acrylamide + H2O => NH3 + Acrylate  (cytosol)
   Genes: lagg:B0E33_10030 or aoi:AORI_6943 or amq:AMETH_2562 or amyy:YIM_45660

2. rxn03799, EC 2.8.3.12
   Acrylate + Acetyl-CoA <=> Acetate + Acrylyl-CoA  (cytosol)
   Genes: ssan:NX02_14745 or rqi:C1M55_10595 or rha:RHA1_ro04349 or aab:A4R43_15955 or svi:Svir_12990 or nfa:NFA_35190

3. rxn03704, EC 1.13.11.2
   3-Vinylcatechol + O2 => H+ + 2-Hydroxy-6-oxoocta-2,4,7-trienoate  (cytosol)
   Genes: amq:AMETH_1853

4. 2-Hydroxy-6-oxoocta-2,4,7-trienoate formylhydrolase, EC 3.7.1.9
   2-Hydroxy-6-oxoocta-2,4,7-trienoate + H2O => H+ + Acrylate + Oxopent-4-enoate  (cytosol)
   Genes: psee:FRP1_12950 or paut:Pdca_36310 or pat:Patl_0074

5. NIT2 (NITRILASE 2), EC 3.5.5.1
   NH3 + PACT => Benzyl cyanide + 2 H2O + H+  (cytosol)
   Genes: lrs:PX52LOC_04805

Subsystem: Styrene degradation